Organism: Davidia involucrata
Source: MapMan bin assignment (PLAZA 5.0)

Genes assigned to this bin (6):
Dinv22501, Dinv40868, Dinv21310, Dinv44579, Dinv14049, Dinv26594

MapMan bin: Vesicle trafficking > ER export trafficking > protein cargo receptor activities > P24 GPI-anchor protein cargo receptor complex > component p24-beta
Identifier: 22.1.2.1.1
Parent bin: Vesicle trafficking > ER export trafficking > protein cargo receptor activities > P24 GPI-anchor protein cargo receptor complex
